# Nutrient uptake > transition metal homeostasis > transport > metal chelator nicotianamine transporter (TCR)

Organism: Manihot esculenta
Source: MapMan bin assignment (MapMan store resource 540)

Genes assigned to this bin (4):
LOC110606068, LOC110614758, LOC110624918, LOC110625750

Identifier: 25.4.4.2
Parent bin: Nutrient uptake > transition metal homeostasis > transport
